Brassinosteroid biosynthesis II

Organism: Triticum dicoccoides
Source: Plant Reactome R-TDI-1119456; GO: brassinosteroid biosynthetic process (GO:0016132)

Inferred computationally, by protein orthology, from the curated rice pathway; names of forms and residue numbers follow that pathway's proteins.

Parent pathway: Hormone signaling, transport, and metabolism

Steps (the source gives no order):

Reaction 1: (22alpha)-hydroxy-campest-4-en-3-one+NADPH->(22alpha)-hydroxy-5alpha-campestan-3-one+NADP+
(22alpha)-hydroxy-campest-4-en-3-one + NADPH + H+ → (22alpha)-hydroxy-5alpha-campestan-3-one + NADP+
Location: cytosol
Enzyme or catalyst: 3-oxo-5-alpha-steroid 4-dehydrogenase, 3-oxo-5-alpha-steroid 4-dehydrogenase activity (EC 1.3.99.5)
Where:
  (22alpha)-hydroxy-campest-4-en-3-one = (22S)-22-hydroxycampest-4-en-3-one
  (22alpha)-hydroxy-5alpha-campestan-3-one = (5alpha,22S,24R)-22-hydroxyergostan-3-one
  3-oxo-5-alpha-steroid 4-dehydrogenase = any of Homologues of 3-oxo-5-alpha-steroid 4-dehydrogenase (LOC_OS01G63260.1), Homologues of 3-oxo-5-alpha-steroid 4-dehydrogenase (LOC_OS01G05670.1), Homologues of 3-oxo-5-alpha-steroid 4-dehydrogenase (LOC_OS04G48750.1), Homologues of 3-oxo-5-alpha-steroid 4-dehydrogenase (LOC_OS07G06800.1)
  Homologues of 3-oxo-5-alpha-steroid 4-dehydrogenase (LOC_OS01G63260.1) = any of TRIDC3BG059240, TRIDC3AG052730
  Homologues of 3-oxo-5-alpha-steroid 4-dehydrogenase (LOC_OS01G05670.1) = any of TRIDC3AG008900, LOC119274774
  Homologues of 3-oxo-5-alpha-steroid 4-dehydrogenase (LOC_OS04G48750.1) = any of LOC119365135, TRIDC2AG057550
  Homologues of 3-oxo-5-alpha-steroid 4-dehydrogenase (LOC_OS07G06800.1) = any of TRIDC2AG013740, LOC119363757

Reaction 2: campest-4-en-3-one+NADPH->(5alpha)-campestan-3-one+NADP+
campest-4-en-3-one + NADPH + H+ → (5alpha)-campestan-3-one + NADP+
Location: cytosol
Enzyme or catalyst: Homologues of 3-oxo-5-alpha-steroid 4-dehydrogenase (LOC_OS01G63260.1), oxidoreductase activity, acting on the CH-CH group of donors, NAD or NADP as acceptor (EC 1.3.1)

Genes (8): LOC119274774, LOC119363757, LOC119365135, TRIDC2AG013740, TRIDC2AG057550, TRIDC3AG008900, TRIDC3AG052730, TRIDC3BG059240